UMP biosynthesis via de novo pathway in Nannizzia gypsea CBS 118893

Class: Pyrimidine metabolism. Proteins placed by automatic annotation (unreviewed entries).

Sub-pathway: (S)-dihydroorotate from bicarbonate
Step 2 of 3: aspartate carbamoyltransferase (EC 2.1.3.2); carbamoyl-phosphate synthase (glutamine-hydrolyzing) (EC 6.3.5.5); carbamoyl-phosphate synthase (ammonia) (EC 6.3.4.16); glutaminase (EC 3.5.1.2). Genes: MGYG_00119 (E5R2U2)
  carbamoyl phosphate + L-aspartate = N-carbamoyl-L-aspartate + phosphate + H(+) [RHEA:20013]
  hydrogencarbonate + L-glutamine + 2 ATP + H2O = carbamoyl phosphate + L-glutamate + 2 ADP + phosphate + 2 H(+) [RHEA:18633]
  hydrogencarbonate + NH4(+) + 2 ATP = carbamoyl phosphate + 2 ADP + phosphate + 2 H(+) [RHEA:18029]
  L-glutamine + H2O = L-glutamate + NH4(+) [RHEA:15889]

Sub-pathway: orotate from (S)-dihydroorotate (quinone route)
Step 1 of 1: dihydroorotate dehydrogenase (quinone) (EC 1.3.5.2). Genes: MGYG_03042 (E4UQG6)
  (S)-dihydroorotate + a quinone = orotate + a quinol [RHEA:30187]

Sub-pathway: UMP from orotate
Step 1 of 2: orotate phosphoribosyltransferase (EC 2.4.2.10). Genes: MGYG_02936 (E4UPV7)
  orotidine 5'-phosphate + diphosphate = orotate + 5-phospho-alpha-D-ribose 1-diphosphate [RHEA:10380]
Step 2 of 2: orotidine-5'-phosphate decarboxylase (EC 4.1.1.23). Genes: MGYG_02129 (E4UPY2)
  orotidine 5'-phosphate + H(+) = UMP + CO2 [RHEA:11596]

Not placed at a step:
Other members. Genes: MGYG_07529 (E4V3E9)
